A KEGG organism pathway
Organism: Apilactobacillus bombintestini (Prokaryotes > Bacteria > Bacilli > Apilactobacillus)
Genes are placed on KEGG's reference pathway by orthology. The organism may not use every step.

Reactions:
- Glycine => L-Serine. 5,10-Methylenetetrahydrofolate + Glycine + H2O <=> Tetrahydrofolate + L-Serine (R00945, EC 2.1.2.1). Catalysed by glycine hydroxymethyltransferase: D7I45_04675, D7I45_06025.
- 2-Phospho-D-glycerate <=> Phosphoenolpyruvate. 2-Phospho-D-glycerate <=> Phosphoenolpyruvate + H2O (R00658, EC 4.2.1.11). Catalysed by enolase 1/2/3: eno (D7I45_04915).
- Acetate <=> Acetyl phosphate. ATP + Acetate <=> ADP + Acetyl phosphate (R00315, EC 2.7.2.1). Catalysed by acetate kinase: D7I45_04265.
- Acetyl phosphate <=> Acetyl-CoA. Acetyl-CoA + Orthophosphate <=> CoA + Acetyl phosphate (R00230, EC 2.3.1.8). Catalysed by phosphate acetyltransferase: pta (D7I45_04885).
- 3-Phospho-D-glycerate => 3-Phosphonooxypyruvate. 3-Phospho-D-glycerate + NAD+ <=> 3-Phosphonooxypyruvate + NADH + H+ (R01513, EC 1.1.1.95). Catalysed by D-3-phosphoglycerate dehydrogenase / 2-oxoglutarate reductase: D7I45_01440.
- L-Serine => 5,10-Methylenetetrahydromethanopterin. L-Serine + 5,6,7,8-Tetrahydromethanopterin <=> 5,10-Methylenetetrahydromethanopterin + Glycine + H2O (R09099, EC 2.1.2.1). Catalysed by glycine hydroxymethyltransferase: D7I45_04675, D7I45_06025.
- 2-Phospho-D-glycerate <=> 3-Phospho-D-glycerate (R01518, EC 5.4.2.11). Catalysed by 2,3-bisphosphoglycerate-dependent phosphoglycerate mutase: D7I45_05240, D7I45_05630.

Name of this pathway: Methane metabolism - Apilactobacillus bombintestini
KEGG pathway abom00680
Class: Metabolism > Energy metabolism

Methane is metabolized principally by methanotrophs and methanogens in the global carbon cycle. Methanotrophs consume methane as the only source of carbon, while methanogens produce methane as a metabolic byproduct. Methylotrophs, which are microorganisms that can obtain energy for growth by oxidizing one-carbon compounds, such as methanol and methane, are situated between methanotrophs and methanogens. Methanogens can obtain energy for growth by converting a limited number of substrates to methane under anaerobic conditions. Three types of methanogenic pathways are known: CO2 to methane, methanol to methane, and acetate to methane. Methanogens use 2-mercaptoethanesulfonate (CoM; coenzyme M) as the terminal methyl carrier in methanogenesis and have four enzymes for CoM biosynthesis. Coenzyme B-Coenzyme M heterodisulfide reductase (Hdr), requiring for the final reaction steps of methanogenic pathway, is divided into two types: cytoplasmic HdrABC in most methanogens and membrane-bound HdrED in Methanosarcina species. In methanotrophs and methyltrophs methane is oxidized to form formaldehyde, which is at the diverging point for further oxidation to CO2 for energy source and assimilation for biosynthesis. There are three pathways that convert formaldehyde to C2 or C3 compounds: serine pathway, ribulose monophosphate pathway, and xylulose monophosphate pathway. The first two pathways are found in prokaryotes and the third is found in yeast. As a special case of methylotrophs, various amines can be used as carbon sources in trimethylamine metabolism.
